Organism: Solanum tuberosum
Source: MapMan bin assignment (PLAZA 5.0)

Genes assigned to this bin (1):
- LOC102597067 (thioredoxin O2, mitochondrial-like)

MapMan bin: Redox homeostasis > thiol-based redox regulation > thioredoxin activities > O-type thioredoxin
Identifier: 10.4.3.3
Parent bin: Redox homeostasis > thiol-based redox regulation > thioredoxin activities
